LPS core biosynthesis in Massilia polaris

Class: Bacterial outer membrane biogenesis. Proteins placed by automatic annotation (unreviewed entries).

Member: lipid IVA 3-deoxy-D-manno-octulosonic acid transferase (EC 2.4.99.12). Genes: HHL21_08240 (A0A848HR47)
  lipid IVA (E. coli) + CMP-3-deoxy-beta-D-manno-octulosonate = alpha-Kdo-(2->6)-lipid IVA (E. coli) + CMP + H(+) [RHEA:28066]
